# Erysipelothrix piscisicarius THMN

Carbohydrate-active enzymes of this genome, by CAZy family (locus or protein name [GenBank protein]).
Taxonomy ID: 2485784
Lineage: cellular organisms; Bacteria; Bacillati; Bacillota; Erysipelotrichia; Erysipelotrichales; Erysipelotrichaceae; Erysipelothrix
Glycoside Hydrolases (GH) in 21 proteins; GlycosylTransferases (GT) in 8 proteins; Polysaccharide Lyases (PL) in 8 proteins; Carbohydrate Esterases (CE) in 2 proteins; Carbohydrate-Binding Modules (CBM) in 5 proteins

GH1
  V2144_03365 (fragment) [WVV21629.1]
GH2
  V2144_07060 (fragment) [WVV20671.1]
  V2144_07065 (fragment) [WVV20672.1]
GH20
  V2144_03280 (fragment) [WVV21614.1]
  V2144_03285 [WVV21615.1]
  V2144_03275 (fragment) [WVV21613.1]
GH33+CBM32
  V2144_03665 (fragment) [WVV21686.1]
GH38
  V2144_03360 (fragment) [WVV21628.1]
GH85
  V2144_07820 (fragment) [WVV20794.1]
GH88
  V2144_04440 (fragment) [WVV21817.1]
  V2144_04445 (fragment) [WVV21818.1]
GH92
  V2144_03330 (fragment) [WVV21623.1]
  V2144_03325 (fragment) [WVV21900.1]
GH110
  V2144_09350 [WVV21049.1]
GH125
  V2144_03350 (fragment) [WVV21627.1]
  V2144_03355 (fragment) [WVV21901.1]
  V2144_03345 (fragment) [WVV21626.1]
GH170
  V2144_06615 [WVV20586.1]
  V2144_04855 [WVV20293.1]
  V2144_06830 (fragment) [WVV20626.1]
GHnc
  V2144_08885 [WVV20974.1]
GT4
  V2144_09395 [WVV21056.1]
  V2144_06575 (fragment) [WVV20578.1]
  V2144_07670 [WVV20770.1]
  V2144_06555 (fragment) [WVV20574.1]
  V2144_02520 [WVV21491.1]
GT28
  V2144_06280 (MurG) [WVV20528.1]
GT119
  V2144_01490 (fragment) [WVV21317.1]
  V2144_07765 [WVV20785.1]
PL8
  V2144_02830 [WVV21545.1]
  V2144_08530 [WVV20913.1]
  V2144_07175 (fragment) [WVV20689.1]
  V2144_07170 (fragment) [WVV20688.1]
PL12
  V2144_04485 (fragment) [WVV21824.1]
  V2144_04490 (fragment) [WVV21825.1]
  V2144_04495 (fragment) [WVV21826.1]
  V2144_04480 (fragment) [WVV21823.1]
CE4
  V2144_06245 [WVV20521.1]
CE9
  V2144_08495 (NagA) [WVV20907.1]
CBM40
  V2144_03670 (fragment) [WVV21687.1]
CBM50
  V2144_02415 [WVV21472.1]
CBM71
  V2144_07050 (fragment) [WVV20669.1]
CBM71+CBM71
  V2144_07055 (fragment) [WVV20670.1]